Organism: Candidatus Uzinura diaspidicola ASNER, genome GCA_000331975.1 (Bacteroidota); 17 of 26 orthologous groups of one pathway present.

- AlaS, Alanyl-tRNA synthetase (COG0013; EC 6.1.1.7): ASNER_250 (AGC67001.1, 861 aa)
- AsnS, Aspartyl/asparaginyl-tRNA synthetase (COG0017; EC 6.1.1.22): ASNER_105 (AGC66871.1, 461 aa)
- ArgS, Arginyl-tRNA synthetase (COG0018; EC 6.1.1.19): ASNER_180 (AGC66940.1, 581 aa)
- CysS, Cysteinyl-tRNA synthetase (COG0215; EC 6.1.1.16): ASNER_252 (AGC67003.1, 489 aa)
- GRS1, Glycyl-tRNA synthetase (COG0423; EC 6.1.1.14): ASNER_259 (AGC67009.1, 507 aa)
- IleS, Isoleucyl-tRNA synthetase (COG0060; EC 6.1.1.5): ASNER_066 (AGC66840.1, 1120 aa)
- LeuS, Leucyl-tRNA synthetase (COG0495; EC 6.1.1.4): ASNER_088 (AGC66858.1, 907 aa)
- LysU, Lysyl-tRNA synthetase (class II) (COG1190; EC 6.1.1.6): ASNER_218 (AGC66972.1, 495 aa)
- MetG, Methionyl-tRNA synthetase (COG0143; EC 6.1.1.10): ASNER_045 (AGC66829.1, 531 aa)
- PheS, Phenylalanyl-tRNA synthetase alpha subunit (COG0016; EC 6.1.1.20): ASNER_263 (AGC67013.1, 349 aa)
- PheT, Phenylalanyl-tRNA synthetase beta subunit (COG0072; EC 6.1.1.20): ASNER_219 (AGC66973.1, 795 aa)
- ProS, Prolyl-tRNA synthetase (COG0442; EC 6.1.1.15): ASNER_254 (AGC67005.1, 489 aa)
- SerS, Seryl-tRNA synthetase (COG0172; EC 6.1.1.11): ASNER_106 (AGC66872.1, 434 aa)
- TrpS, Tryptophanyl-tRNA synthetase (COG0180; EC 6.1.1.2): ASNER_251 (AGC67002.1, 330 aa)
- TyrS, Tyrosyl-tRNA synthetase (COG0162; EC 6.1.1.1): ASNER_094 (AGC66862.1, 425 aa)
- ThrS, Threonyl-tRNA synthetase (COG0441; EC 6.1.1.3): ASNER_181 (AGC66941.1, 637 aa)
- ValS, Valyl-tRNA synthetase (COG0525; EC 6.1.1.9): ASNER_179 (AGC66939.1, 829 aa)
Not found in this genome: AspS (COG0173), GatA (COG0154), GatB (COG0064), GatC (COG0721), GlyS (COG0751), GlyQ (COG0752), HisS (COG0124), LysS (COG1384), SepRS (COG2024)

Pathway or system: Aminoacyl-tRNA synthetases.
